LDL clearance

Organism: Schizosaccharomyces pombe
Source: Reactome R-SPO-8964038; GO: low-density lipoprotein particle clearance (GO:0034383)

Inferred computationally, by protein orthology, from the curated human pathway; names of forms and residue numbers follow that pathway's proteins.

Part of: Plasma lipoprotein clearance

References, PMID: 2088165

Steps, following the curated links (steps without a link are placed after those that make their inputs):

(1) PCSK9:LDLR:Clathrin-coated vesicle transport from plasma membrane to endolysosome
Inputs: PCSK9:LDLR:Clathrin:AP2 [plasma membrane]
Outputs: PCSK9:LDLR:Clathrin:AP2 [endolysosome membrane]
Where:
  PCSK9:LDLR:Clathrin:AP2 = complex of PCSK9:LDLR, Clathrin:AP-2 complex
  PCSK9:LDLR = complex of Ghost homologue of LDLR, Homologues of PCSK9
  Homologues of PCSK9 = any of isp6, psp3
  Clathrin:AP-2 complex = complex of Clathrin, AP-2 complex
  Clathrin = complex of 3 chc1(2-1675), 3 clc1
  AP-2 complex = complex of apl3(1-977), Homologues of AP2B1, aps2, apm4(1-435)
  Homologues of AP2B1 = any of apl1, apl2(1-937)
References, PMID: 22764087
Next: step 2

(2) Degradation of PCSK9:LDLR:Clathrin-coated vesicle
Inputs: PCSK9:LDLR:Clathrin:AP2 [endolysosome membrane]
Outputs: Clathrin:AP2 complex [clathrin-coated endocytic vesicle membrane]
Where:
  Clathrin:AP2 complex = complex of Clathrin, Adaptor protein 2 complex
  Adaptor protein 2 complex = complex of Homologues of AP2B1, apm4(1-435), apl3(1-977), aps2
References, PMID: 22764087

(3) NCEH1 hydrolyzes cholesterol esters
Inputs: H2O [cytosol] + CHEST [lipid droplet]
Outputs: LCFA(-) [cytosol] + CHOL [transport vesicle membrane]
Catalyst: Homologues of NCEH1 [endoplasmic reticulum membrane], sterol ester esterase activity (EC 3.1.1.13)
Where:
  CHEST = cholesteryl ester
  LCFA(-) = long-chain fatty acid anion
  CHOL = cholesterol
  Homologues of NCEH1 = any of NCEH1 (SPAPB1A11.02), NCEH1 (SPAC1039.03)
References, PMID: 24868095, 18782767, 19592704, 20947831

(4) NPC2 binds CHOL
Inputs: NPC2 + CHOL
Outputs: NPC2:CHOL
Compartment: lysosomal lumen
Where:
  NPC2:CHOL = complex of NPC2, CHOL
References, PMID: 17018531, 25699256

(5) PCSK9 binds PCSK9 inhibitors
Inputs: PCSK9 inhibitors + Homologues of PCSK9
Outputs: PCSK9:PCSK9 inhibitors
Compartment: extracellular region
Where:
  PCSK9 inhibitors = any of Praluent (6744), Repatha (7343)
  PCSK9:PCSK9 inhibitors = complex of PCSK9 inhibitors, Homologues of PCSK9
References, PMID: 12552133, 33866776, 18039658, 26455563, 26293511, 19196236

Participating genes (14): 6744, 7343, SPAC1039.03, SPAPB1A11.02, apl1, apl2, apl3, apm4, aps2, chc1, clc1, isp6, npc2, psp3